Pathway: Polycomb repressive complex - Tympanuchus pallidicinctus (lesser prairie-chicken)
KEGG pathway tpai03083
Organism: Tympanuchus pallidicinctus (lesser prairie-chicken) (Eukaryotes > Animals > Birds > Galliformes)
Projected from a reference pathway through KEGG orthologs, so not all of it need apply to this organism.
Class: Genetic Information Processing > Chromosome

Genes:
  EZH1 (128089108): histone-lysine N-methyltransferase EZH1 isoform X1 [K17451; EC 2.1.1.356]
  EZH2 (128087776): histone-lysine N-methyltransferase EZH2 isoform X1 [K11430; EC 2.1.1.356]
  EED (128074318): polycomb protein EED isoform X1 [K11462]
  SUZ12 (128083283): polycomb protein SUZ12 [K11463]
  RBBP4 (128088406): histone-binding protein RBBP4 isoform X1 [K10752]
  RBBP7 (128076391): histone-binding protein RBBP7 [K11659]
  MTF2 (128072146): metal-response element-binding transcription factor 2 isoform X1 [K11485]
  PHF19 (128073624): PHD finger protein 19 [K11486]
  LCOR (128077471): ligand-dependent corepressor isoform X1 [K26260]
  AEBP2 (128073253): zinc finger protein AEBP2 isoform X1 [K17452]
  JARID2 (128087826): protein Jumonji [K11478]
  BAP1 (128078403): ubiquitin carboxyl-terminal hydrolase BAP1 isoform X1 [K08588; EC 3.4.19.12]
  ASXL1 (128080940): polycomb group protein ASXL1 isoform X1 [K11471]
  ASXL2 (128084657): putative Polycomb group protein ASXL2 isoform X1 [K11471]
  ASXL3 (128091001): putative Polycomb group protein ASXL3 isoform X1 [K11471]
  OGT (128076165): UDP-N-acetylglucosamine--peptide N-acetylglucosaminyltransferase 110 kDa subunit isoform X1 [K09667; EC 2.4.1.255]
  YY1 (128085934): transcriptional repressor protein YY1 [K09201]
  MBD5 (128077074): methyl-CpG-binding domain protein 5 isoform X1 [K23219]
  FOXK1 (128078892): forkhead box protein K1 [K09404]
  FOXK2 (128083077): forkhead box protein K2 isoform X1 [K09404]
  RNF2 (128072171): E3 ubiquitin-protein ligase RING2 [K10695; EC 2.3.2.27]
  PCGF2 (128089050): polycomb group RING finger protein 2 isoform X1 [K11460]
  BMI1 (128085218): polycomb complex protein BMI-1 [K11459]
  CBX2 (128082896): chromobox protein homolog 2 [K11451]
  CBX4 (128082897): E3 SUMO-protein ligase CBX4 [K11452; EC 2.3.2.-]
  CBX6 (128073587): chromobox protein homolog 6 isoform X1 [K11453]
  CBX7 (128073590): chromobox protein homolog 7 [K11454]
  CBX8 (128082910): chromobox protein homolog 8 isoform X1 [K11455]
  PHC1 (128089908): polyhomeotic-like protein 1 isoform X1 [K11456]
  PHC2 (128085005): polyhomeotic-like protein 2 [K11457]
  PHC3 (128082739): polyhomeotic-like protein 3 isoform X1 [K11458]
  SCML2 (128076398): sex comb on midleg-like protein 2 isoform X1 [K11465]
  SCMH1 (128088526): polycomb protein SCMH1 isoform X1 [K11461]
  SFMBT1 (128078323): scm-like with four MBT domains protein 1 isoform X1 [K26269]
  SFMBT2 (128079615): scm-like with four MBT domains protein 2 isoform X1 [K26269]
  UBE2D1 (128077939): ubiquitin-conjugating enzyme E2 D1 isoform X1 [K06689; EC 2.3.2.23]
  [EC:2.3.2.23]
  UBE2D3 (128080686): ubiquitin-conjugating enzyme E2 D3 isoform X1 [K06689; EC 2.3.2.23]
  128081167: LOW QUALITY PROTEIN: ubiquitin-conjugating enzyme E2 D2-like [K06689; EC 2.3.2.23]
  128081169: LOW QUALITY PROTEIN: ubiquitin-conjugating enzyme E2 D2-like [K06689; EC 2.3.2.23]
  128081170: LOW QUALITY PROTEIN: ubiquitin-conjugating enzyme E2 D2-like [K06689; EC 2.3.2.23]
  128081171: LOW QUALITY PROTEIN: ubiquitin-conjugating enzyme E2 D2-like [K06689; EC 2.3.2.23]
  128081172: LOW QUALITY PROTEIN: ubiquitin-conjugating enzyme E2 D2-like [K06689; EC 2.3.2.23]
  UBE2D2 (128081377): ubiquitin-conjugating enzyme E2 D2 isoform X1 [K06689; EC 2.3.2.23]
  USP16 (128076426): ubiquitin carboxyl-terminal hydrolase 16 isoform X1 [K11844; EC 3.4.19.12]
  USP45 (128082031): ubiquitin carboxyl-terminal hydrolase 45 isoform X1 [K11844; EC 3.4.19.12]
  RYBP (128078498): RING1 and YY1-binding protein [K11469]
  YAF2 (128073791): YY1-associated factor 2 [K11468]
  PCGF1 (128071995): polycomb group RING finger protein 1 isoform X1 [K11487]
  KDM2B (128084644): LOW QUALITY PROTEIN: lysine-specific demethylase 2B [K10276; EC 1.14.11.27]
  KDM2A (128086777): lysine-specific demethylase 2A isoform X1 [K10276; EC 1.14.11.27]
  BCOR (128076378): BCL-6 corepressor isoform X1 [K23215]
  BCORL1 (128075881): BCL-6 corepressor-like protein 1 [K26199]
  SKP1 (128083975): S-phase kinase-associated protein 1 [K03094]
  USP7 (128079196): ubiquitin carboxyl-terminal hydrolase 7 isoform X1 [K11838; EC 3.4.19.12]
  PCGF3 (128089616): polycomb group RING finger protein 3 [K11488]
  PCGF5 (128077816): polycomb group RING finger protein 5 isoform X1 [K11489]
  AUTS2 (128083348): autism susceptibility gene 2 protein isoform X1 [K23214]
  FBRSL1 (128084758): fibrosin-1-like protein isoform X1 [K26254]
  DCAF7 (128088735): DDB1- and CUL4-associated factor 7 [K11805]
  TEX10 (128091158): testis-expressed protein 10 isoform X1 [K14827]
  EP300 (128073176): histone acetyltransferase p300 isoform X1 [K04498; EC 2.3.1.48]
  CREBBP (128078939): CREB-binding protein isoform X1 [K04498; EC 2.3.1.48]
  PCGF6 (128078045): polycomb group RING finger protein 6 isoform X1 [K11470]
  E2F6 (128072241): transcription factor E2F6 [K09390]
  TFDP1 (128071628): transcription factor Dp-1 isoform X1 [K04683]
  MAX (128087126): protein max [K04453]
  MGA (128085521): MAX gene-associated protein isoform X1 [K23399]
  L3MBTL2 (128073294): lethal(3)malignant brain tumor-like protein 2 isoform X1 [K24387]
  L3MBTL3 (128074933): lethal(3)malignant brain tumor-like protein 3 isoform X1 [K24387]
  L3MBTL1 (128080904): lethal(3)malignant brain tumor-like protein 1 isoform X1 [K24387]
  128088304: lethal(3)malignant brain tumor-like protein 4 [K24387]
  CBX3 (128085759): chromobox protein homolog 3 isoform X1 [K11586]
  WDR5 (128073314): WD repeat-containing protein 5 [K14963]
  HDAC2 (128079383): histone deacetylase 2 [K06067; EC 3.5.1.98]
  HDAC1 (128088402): histone deacetylase 1 [K06067; EC 3.5.1.98]
